A KEGG organism pathway
Organism: Wujia chipingensis (Prokaryotes > Bacteria > Clostridia > Wujia)
Projected from a reference pathway through KEGG orthologs, so not all of it need apply to this organism.

## Reactions
- D-Glucose 1-phosphate => dTDP-glucose. dTTP + D-Glucose 1-phosphate <=> Diphosphate + dTDP-glucose (R02328, EC 2.7.7.24). Catalysed by glucose-1-phosphate thymidylyltransferase: rfbA (H9Q76_01150), rfbA (H9Q76_01165).
- dTDP-glucose => dTDP-4-oxo-6-deoxy-D-glucose. dTDP-glucose <=> dTDP-4-oxo-6-deoxy-D-glucose + H2O (R06513, EC 4.2.1.46). Catalysed by dTDP-glucose 4,6-dehydratase: H9Q76_01145, rfbB (H9Q76_10635).

Name of this pathway: Acarbose and validamycin biosynthesis - Wujia chipingensis
KEGG pathway wcp00525
Class: Metabolism > Biosynthesis of other secondary metabolites
